A KEGG organism pathway
Organism: Citrobacter rodentium (Prokaryotes > Bacteria > Enterobacteria > Citrobacter)
Genes are placed on KEGG's reference pathway by orthology. The organism may not use every step.

## Reactions
- Malonyl-CoA + Acyl-carrier protein => Malonyl-[acyl-carrier protein]. Malonyl-CoA + Acyl-carrier protein <=> CoA + Malonyl-[acyl-carrier protein] (R01626, EC 2.3.1.39). Catalysed by [acyl-carrier-protein] S-malonyltransferase: fabD (ROD_11541).
- Apo-[acyl-carrier protein] => Acyl-carrier protein. CoA + Apo-[acyl-carrier protein] <=> Adenosine 3',5'-bisphosphate + Acyl-carrier protein (R01625, EC 2.7.8.7). Catalysed by holo-[acyl-carrier protein] synthase: acpS (ROD_25091); enterobactin synthetase component D / holo-[acyl-carrier protein] synthase: entD (ROD_05921).

## Other genes on the map
- acpP (ROD_11561): acyl carrier protein [K02078]
- ROD_35131: hypothetical protein [K02078]
- ROD_43371: putative acyl carrier protein [K02078]
- ROD_43381: putative acyl carrier protein [K02078]

The pathway described above: Mycolic acid biosynthesis - Citrobacter rodentium
KEGG pathway cro00074
Class: Metabolism > Lipid metabolism

Mycolic acids are alpha-alkyl, beta-hydroxy long-chain fatty acids, which are essential components of the cell walls of mycobacteria and related bacteria such as Nocardia and Rhodococcus. The structures of mycolic acids are composed of a meromycolic chain and an alpha-branch. Functional groups and carbon chain lengths vary depending on the genus, species and strain levels of bacteria. Corynebacteria also synthesize mycolic acids, called corynomycolic acids, which are shorter and less modified than mycobacterial mycolic acids. In mycobacteria, the biosynthetic pathway starts with de novo synthesis and elongation of fatty acids by FAS I and FAS II, respectively. FAS II products undergo further elongation, desaturation and modification to produce meromycolic acids, while carboxylation of very-long-chain acyl-CoA further elongated by FAS I yields carboxyacyl-CoA (alpha-branch). Mycolic beta-ketoester formed by condensation of the activated meromycolic chain and the carboxylated acyl chain, upon reduction, leads to the mature mycolate, TMM (trehalose monomycolate). Mycolyltransferase (Ag85) then catalyzes the transfer of a mycolate from TMM to the cell wall arabinogalactan and to other TMMs to form mAGP and TDM (trehalose dimycolate), respectively.
